MapMan bin: RNA biosynthesis > RNA polymerase III-dependent transcription
Species: Fragaria vesca
Database: MapMan bin assignment (PLAZA 5.0)
Identifier: 15.4
Parent bin: RNA biosynthesis
Child terms with annotated genes: RNA biosynthesis > RNA polymerase III-dependent transcription > TATA-box-binding protein (TBP) (7); RNA biosynthesis > RNA polymerase III-dependent transcription > transcription factor (TFIIIa) (2); RNA biosynthesis > RNA polymerase III-dependent transcription > TFIIIb transcription factor complex (6); RNA biosynthesis > RNA polymerase III-dependent transcription > TFIIIc transcription factor complex (9); RNA biosynthesis > RNA polymerase III-dependent transcription > TFIIIe transcription factor complex (4); RNA biosynthesis > RNA polymerase III-dependent transcription > TFIIIf transcription factor heterodimer (4); RNA biosynthesis > RNA polymerase III-dependent transcription > regulatory protein (MAF1) (1)

RNA biosynthesis > RNA polymerase III-dependent transcription > TATA-box-binding protein (TBP) (7):
FvH4_3g32401, FvH4_3g32450, FvH4_1g28010, FvH4_6g12030, FvH4_3g45850, FvH4_4g21060, FvH4_3g32403

RNA biosynthesis > RNA polymerase III-dependent transcription > transcription factor (TFIIIa) (2):
- FvH4_1g04960
- FvH4_4g26190

RNA biosynthesis > RNA polymerase III-dependent transcription > TFIIIb transcription factor complex (6):
- FvH4_2g03360
- FvH4_2g03400
- FvH4_2g09510
- FvH4_2g09520
- FvH4_4g11810
- FvH4_5g32090

RNA biosynthesis > RNA polymerase III-dependent transcription > TFIIIc transcription factor complex (9):
- FvH4_1g00230
- FvH4_2g23920
- FvH4_2g25610
- FvH4_4g37371
- FvH4_5g28700
- FvH4_6g34630
- FvH4_6g37900
- FvH4_6g38030
- FvH4_6g38050

RNA biosynthesis > RNA polymerase III-dependent transcription > TFIIIe transcription factor complex (4):
- FvH4_2g26230
- FvH4_6g29950
- FvH4_6g41460
- FvH4_7g29570

RNA biosynthesis > RNA polymerase III-dependent transcription > TFIIIf transcription factor heterodimer (4):
FvH4_1g08400 FvH4_1g13700 FvH4_2g10200 FvH4_7g27240

RNA biosynthesis > RNA polymerase III-dependent transcription > regulatory protein (MAF1) (1):
FvH4_4g26160
